# Tryptophan metabolism - Lactococcus allomyrinae
KEGG pathway lact00380
Organism: Lactococcus allomyrinae (Prokaryotes > Bacteria > Bacilli > Lactococcus)
Genes are placed on KEGG's reference pathway by orthology. The organism may not use every step.
Class: Metabolism > Amino acid metabolism

Reactions
(Indol-3-yl)acetamide => Indole-3-acetate. (Indol-3-yl)acetamide + H2O <=> Indole-3-acetate + Ammonia (R03096, EC 3.5.1.4). Catalysed by amidase: D7I46_10860.
2-Oxoadipate => Glutaryl-CoA. 2-Oxoadipate + CoA + NAD+ <=> Glutaryl-CoA + CO2 + NADH + H+ (R01933, EC 1.2.1.-). Catalysed by dihydrolipoyl dehydrogenase: lpdA (D7I46_10255).
Acetoacetyl-CoA => Acetyl-CoA. 2 Acetyl-CoA <=> CoA + Acetoacetyl-CoA (R00238, EC 2.3.1.9). Catalysed by acetyl-CoA C-acetyltransferase: D7I46_05710.
